Organism: Dactylosporangium aurantiacum NRRL B-8018, genome GCF_025264705.1 (Actinomycetota); 1 of 7 orthologous groups of one pathway present.

- DotG, Type IVB secretion/DNA transfer system protein DotG/IcmE, contains pentapeptide repeats (COG1357): Daura_RS09425 (WP_052386813.1, 226 aa), Daura_RS16835 (WP_156089701.1, 296 aa), Daura_RS24180 (WP_052387421.1, 783 aa), Daura_RS35320 (WP_052386526.1, 226 aa), Daura_RS41930 (WP_162189729.1, 222 aa), Daura_RS45795 (WP_260709915.1, 1171 aa), Daura_RS46825 (WP_033367435.1, 201 aa), Daura_RS47990 (WP_052386266.1, 1055 aa), Daura_RS51965 (WP_169788987.1, 280 aa)
Not found in this genome: DotC (COG6034), DotD (COG6035), DotE (COG6036), DotF (COG6037), DotH (COG6038), DotN (COG6039)

Pathway or system: Type IVB secretion/DNA transfer system.
